MapMan bin: Redox homeostasis > controlled reactive oxygen generation > NADPH-oxidase (Rboh)
Species: Musa acuminata
Database: MapMan bin assignment (PLAZA 5.0)
Identifier: 10.1.1
Parent bin: Redox homeostasis > controlled reactive oxygen generation

Genes assigned to this bin (15):
Ma08_g24400 Ma11_g22240 Ma01_g22580 Ma06_g13290 Ma06_g33550 Ma09_g06840 Ma09_g05320 Ma10_g12530 Ma02_g23200 Ma03_g05770 Ma05_g31620 Ma10_g17370 Ma05_g29360 Ma10_g06240 Ma06_g17780
